Mismatch repair - Nitrosopumilus adriaticus
KEGG pathway nin03430
Organism: Nitrosopumilus adriaticus (Prokaryotes > Archaea > Nitrososphaerota > Nitrosopumilus)
Derived from the reference map by orthology, which does not show that the pathway is active here.
Class: Genetic Information Processing > Replication and repair

DNA mismatch repair (MMR) is a highly conserved biological pathway that plays a key role in maintaining genomic stability. MMR corrects DNA mismatches generated during DNA replication, thereby preventing mutations from becoming permanent in dividing cells. MMR also suppresses homologous recombination and was recently shown to play a role in DNA damage signaling. Defects in MMR are associated with genome-wide instability, predisposition to certain types of cancer including HNPCC, resistance to certain chemotherapeutic agents, and abnormalities in meiosis and sterility in mammalian systems. The Escherichia coli MMR pathway has been extensively studied and is well characterized. In E. coli, the mismatch-activated MutS-MutL-ATP complex licenses MutH to incise the nearest unmethylated GATC sequence. UvrD and an exonuclease generate a gap. This gap is filled by pol III and DNA ligase. The GATC sites are then methylated by Dam. Several human MMR proteins have been identified based on their homology to E. coli MMR proteins. These include human homologs of MutS and MutL. Although E. coli MutS and MutL proteins are homodimers, human MutS and MutL homologs are heterodimers. The role of hemimethylated dGATC sites as a signal for strand discrimination is not conserved from E. coli to human. Human MMR is presumed to be nick-directed in vivo, and is thought to discriminate daughter and template strands using a strand-specific nick.

[Genes]
  NADRNF5_0384: Phosphoesterase DHHA1 [K07462; EC 3.1.-.-]
  llaDCHIA (NADRNF5_0395): Modification methylase LlaDCHIA [K06223; EC 2.1.1.72]
  pcn (NADRNF5_0114): DNA polymerase sliding clamp [K04802]
  lig (NADRNF5_0892): DNA ligase [K10747; EC 6.5.1.1, 6.5.1.6, 6.5.1.7]
